Organism: Pseudomonas wadenswilerensis. Proteins placed by automatic annotation (unreviewed entries).

Member: ribonucleoside-diphosphate reductase (EC 1.17.4.1). Genes: nrdB (CCOS864_01429, A0A380SW82), nrdA (CCOS864_01430, A0A380SWN6)
  a 2'-deoxyribonucleoside 5'-diphosphate + [thioredoxin]-disulfide + H2O = a ribonucleoside 5'-diphosphate + [thioredoxin]-dithiol [RHEA:23252]

Pathway: DNA replication (genetic information processing) in Pseudomonas wadenswilerensis.
